Pathway: Valine, leucine and isoleucine degradation - Bacillus caldolyticus
KEGG pathway bcal00280
Organism: Bacillus caldolyticus (Prokaryotes > Bacteria > Bacilli > Geobacillus)
Derived from the reference map by orthology, which does not show that the pathway is active here.
Class: Metabolism > Amino acid metabolism

Leucine degradation, leucine => acetoacetate + acetyl-CoA (module M00036, partly present):
1. L-Leucine <=> 4-Methyl-2-oxopentanoate. L-Leucine + 2-Oxoglutarate <=> 4-Methyl-2-oxopentanoate + L-Glutamate (R01090, EC 2.6.1.42). Catalysed by branched-chain amino acid aminotransferase: CWI35_14930.
2. 4-Methyl-2-oxopentanoate + Enzyme N6-(lipoyl)lysine => [Dihydrolipoyllysine-residue (2-methylpropanoyl)transferase] S-(3-methylbutanoyl)dihydrolipoyllysine. 4-Methyl-2-oxopentanoate + Thiamin diphosphate <=> 3-Methyl-1-hydroxybutyl-ThPP + CO2 (R07601, EC 1.2.4.4). Catalysed by 2-oxoisovalerate dehydrogenase E1 component subunit alpha: pdhA (CWI35_00285), CWI35_16525; 2-oxoisovalerate dehydrogenase E1 component subunit beta: CWI35_00290, CWI35_16530. Then: 3-Methyl-1-hydroxybutyl-ThPP + Enzyme N6-(lipoyl)lysine <=> [Dihydrolipoyllysine-residue (2-methylpropanoyl)transferase] S-(3-methylbutanoyl)dihydrolipoyllysine + Thiamin diphosphate (R07602, EC 1.2.4.4). Catalysed by 2-oxoisovalerate dehydrogenase E1 component subunit alpha: pdhA, CWI35_16525; 2-oxoisovalerate dehydrogenase E1 component subunit beta: CWI35_00290, CWI35_16530.
3. [Dihydrolipoyllysine-residue (2-methylpropanoyl)transferase] S-(3-methylbutanoyl)dihydrolipoyllysine => 3-Methylbutanoyl-CoA + Enzyme N6-(dihydrolipoyl)lysine. 3-Methylbutanoyl-CoA + Enzyme N6-(dihydrolipoyl)lysine <=> CoA + [Dihydrolipoyllysine-residue (2-methylpropanoyl)transferase] S-(3-methylbutanoyl)dihydrolipoyllysine (R04097, EC 2.3.1.168). Catalysed by 2-oxoisovalerate dehydrogenase E2 component (dihydrolipoyl transacylase): CWI35_16535.
4. Enzyme N6-(dihydrolipoyl)lysine => Enzyme N6-(lipoyl)lysine. Enzyme N6-(dihydrolipoyl)lysine + NAD+ <=> Enzyme N6-(lipoyl)lysine + NADH + H+ (R07618, EC 1.8.1.4). Catalysed by dihydrolipoyl dehydrogenase: lpdA (CWI35_04920), lpdA (CWI35_16520).
5. From the product of step 3: 3-Methylbutanoyl-CoA => 3-Methylcrotonyl-CoA. 3-Methylbutanoyl-CoA + FAD <=> 3-Methylcrotonyl-CoA + FADH2 (R04095, EC 1.3.8.7). Catalysed by acyl-CoA dehydrogenase: CWI35_03640, CWI35_01825, CWI35_05085, CWI35_14345.
6. 3-Methylcrotonyl-CoA => 3-Methylglutaconyl-CoA. Reaction R04138. No gene is listed for this step.
7. 3-Methylglutaconyl-CoA <=> (S)-3-Hydroxy-3-methylglutaryl-CoA. Reaction R02085. No gene is listed for this step.
8. (S)-3-Hydroxy-3-methylglutaryl-CoA => Acetoacetate. (S)-3-Hydroxy-3-methylglutaryl-CoA <=> Acetyl-CoA + Acetoacetate (R01360, EC 4.1.3.4). Catalysed by hydroxymethylglutaryl-CoA lyase: CWI35_02130.

Propanoyl-CoA metabolism, propanoyl-CoA => succinyl-CoA (module M00741, partly present):
1. Propanoyl-CoA => (S)-Methylmalonyl-CoA. ATP + Propanoyl-CoA + HCO3- <=> ADP + Orthophosphate + (S)-Methylmalonyl-CoA (R01859, EC 6.4.1.3). Catalysed by propionyl-CoA carboxylase beta subunit: CWI35_16680.
2. (S)-Methylmalonyl-CoA <=> (R)-Methylmalonyl-CoA. (R)-Methylmalonyl-CoA <=> (S)-Methylmalonyl-CoA (R02765, EC 5.1.99.1). Catalysed by methylmalonyl-CoA/ethylmalonyl-CoA epimerase: mce (CWI35_16675).
3. (R)-Methylmalonyl-CoA <=> Succinyl-CoA (R00833, EC 5.4.99.2). Catalysed by methylmalonyl-CoA mutase: CWI35_16565, CWI35_16570.

Further reactions:
* L-Leucine <=> 4-Methyl-2-oxopentanoate. L-Leucine + H2O + NAD+ <=> 4-Methyl-2-oxopentanoate + Ammonia + NADH + H+ (R01088, EC 1.4.1.9). Catalysed by leucine dehydrogenase: CWI35_16510.
* 3-Methyl-2-oxobutanoic acid + Thiamin diphosphate => 2-Methyl-1-hydroxypropyl-ThPP. 3-Methyl-2-oxobutanoic acid + Thiamin diphosphate <=> 2-Methyl-1-hydroxypropyl-ThPP + CO2 (R07599, EC 1.2.4.4). Catalysed by 2-oxoisovalerate dehydrogenase E1 component subunit alpha: pdhA, CWI35_16525; 2-oxoisovalerate dehydrogenase E1 component subunit beta: CWI35_00290, CWI35_16530.
* 2-Methyl-1-hydroxypropyl-ThPP + Enzyme N6-(lipoyl)lysine <=> [Dihydrolipoyllysine-residue (2-methylpropanoyl)transferase] S-(2-methylpropanoyl)dihydrolipoyllysine + Thiamin diphosphate (R07600, EC 1.2.4.4). Catalysed by 2-oxoisovalerate dehydrogenase E1 component subunit alpha: pdhA, CWI35_16525; 2-oxoisovalerate dehydrogenase E1 component subunit beta: CWI35_00290, CWI35_16530.
* (S)-3-Methyl-2-oxopentanoic acid + Thiamin diphosphate => 2-Methyl-1-hydroxybutyl-ThPP. (S)-3-Methyl-2-oxopentanoic acid + Thiamin diphosphate <=> 2-Methyl-1-hydroxybutyl-ThPP + CO2 (R07603, EC 1.2.4.4). Catalysed by 2-oxoisovalerate dehydrogenase E1 component subunit alpha: pdhA, CWI35_16525; 2-oxoisovalerate dehydrogenase E1 component subunit beta: CWI35_00290, CWI35_16530.
* Enzyme N6-(lipoyl)lysine + 2-Methyl-1-hydroxybutyl-ThPP => [Dihydrolipoyllysine-residue (2-methylpropanoyl)transferase] S-(2-methylbutanoyl)dihydrolipoyllysine + Thiamin diphosphate. 2-Methyl-1-hydroxybutyl-ThPP + Enzyme N6-(lipoyl)lysine <=> [Dihydrolipoyllysine-residue (2-methylpropanoyl)transferase] S-(2-methylbutanoyl)dihydrolipoyllysine + Thiamin diphosphate (R07604, EC 1.2.4.4). Catalysed by 2-oxoisovalerate dehydrogenase E1 component subunit alpha: pdhA, CWI35_16525; 2-oxoisovalerate dehydrogenase E1 component subunit beta: CWI35_00290, CWI35_16530.
* [Dihydrolipoyllysine-residue (2-methylpropanoyl)transferase] S-(2-methylbutanoyl)dihydrolipoyllysine => (S)-2-Methylbutanoyl-CoA + Enzyme N6-(dihydrolipoyl)lysine. (S)-2-Methylbutanoyl-CoA + Enzyme N6-(dihydrolipoyl)lysine <=> CoA + [Dihydrolipoyllysine-residue (2-methylpropanoyl)transferase] S-(2-methylbutanoyl)dihydrolipoyllysine (R03174, EC 2.3.1.168). Catalysed by 2-oxoisovalerate dehydrogenase E2 component (dihydrolipoyl transacylase): CWI35_16535.
* (S)-2-Methylbutanoyl-CoA => 2-Methylbut-2-enoyl-CoA. (S)-2-Methylbutanoyl-CoA + Acceptor <=> 2-Methylbut-2-enoyl-CoA + Reduced acceptor (R03172, EC 1.3.8.1, 1.3.8.7). Catalysed by butyryl-CoA dehydrogenase: CWI35_11065; acyl-CoA dehydrogenase: CWI35_03640, CWI35_01825, CWI35_05085, CWI35_14345.
* 2-Methylbut-2-enoyl-CoA => (2S,3S)-3-Hydroxy-2-methylbutanoyl-CoA. (2S,3S)-3-Hydroxy-2-methylbutanoyl-CoA <=> 2-Methylbut-2-enoyl-CoA + H2O (R04204, EC 4.2.1.17). Catalysed by enoyl-CoA hydratase: CWI35_00225.
* 2-Methylacetoacetyl-CoA => Propanoyl-CoA + Acetyl-CoA. Propanoyl-CoA + Acetyl-CoA <=> CoA + 2-Methylacetoacetyl-CoA (R00927, EC 2.3.1.16). Catalysed by acetyl-CoA acyltransferase: CWI35_03620, CWI35_14360, CWI35_12970.
* Acetyl-CoA <=> Acetoacetyl-CoA. 2 Acetyl-CoA <=> CoA + Acetoacetyl-CoA (R00238, EC 2.3.1.16, 2.3.1.9). Catalysed by acetyl-CoA C-acetyltransferase: CWI35_01805, CWI35_11045; acetyl-CoA acyltransferase: CWI35_03620, CWI35_14360, CWI35_12970.
* [Dihydrolipoyllysine-residue (2-methylpropanoyl)transferase] S-(2-methylpropanoyl)dihydrolipoyllysine => 2-Methylpropanoyl-CoA + Enzyme N6-(dihydrolipoyl)lysine. 2-Methylpropanoyl-CoA + Enzyme N6-(dihydrolipoyl)lysine <=> CoA + [Dihydrolipoyllysine-residue (2-methylpropanoyl)transferase] S-(2-methylpropanoyl)dihydrolipoyllysine (R02662, EC 2.3.1.168). Catalysed by 2-oxoisovalerate dehydrogenase E2 component (dihydrolipoyl transacylase): CWI35_16535.
* 2-Methylpropanoyl-CoA => 2-Methylprop-2-enoyl-CoA. 2-Methylpropanoyl-CoA + Acceptor <=> 2-Methylprop-2-enoyl-CoA + Reduced acceptor (R02661, EC 1.3.8.1, 1.3.8.7). Catalysed by butyryl-CoA dehydrogenase: CWI35_11065; acyl-CoA dehydrogenase: CWI35_03640, CWI35_01825, CWI35_05085, CWI35_14345.
* 2-Methylprop-2-enoyl-CoA => (S)-3-Hydroxyisobutyryl-CoA. 2-Methylprop-2-enoyl-CoA + H2O <=> (S)-3-Hydroxyisobutyryl-CoA (R04224, EC 4.2.1.17). Catalysed by enoyl-CoA hydratase: CWI35_00225.
* (S)-3-Hydroxyisobutyrate <=> (S)-Methylmalonate semialdehyde. (S)-3-Hydroxyisobutyrate + NAD+ <=> (S)-Methylmalonate semialdehyde + NADH + H+ (R05066, EC 1.1.1.31). Catalysed by 3-hydroxyisobutyrate dehydrogenase: CWI35_02495, CWI35_05090.
* (S)-Methylmalonate semialdehyde => Methylmalonate. (S)-Methylmalonate semialdehyde + NAD+ + H2O <=> Methylmalonate + NADH + H+ (R03869, EC 1.2.1.3). Catalysed by aldehyde dehydrogenase (NAD+): CWI35_00235.
* 3-Methylcrotonyl-CoA <=> 3-Hydroxyisovaleryl-CoA. 3-Hydroxyisovaleryl-CoA <=> 3-Methylcrotonyl-CoA + H2O (R04137, EC 4.2.1.17). Catalysed by enoyl-CoA hydratase: CWI35_00225.
* Acetoacetate => Acetoacetyl-CoA. ATP + Acetoacetate + CoA <=> AMP + Diphosphate + Acetoacetyl-CoA (R01357, EC 6.2.1.16). Catalysed by acetoacetyl-CoA synthetase: CWI35_02750.
* L-Valine <=> 3-Methyl-2-oxobutanoic acid. L-Valine + 2-Oxoglutarate <=> 3-Methyl-2-oxobutanoic acid + L-Glutamate (R01214, EC 2.6.1.42). Catalysed by branched-chain amino acid aminotransferase: CWI35_14930.
* L-Valine <=> 3-Methyl-2-oxobutanoic acid. L-Valine + H2O + NAD+ <=> 3-Methyl-2-oxobutanoic acid + Ammonia + NADH + H+ (R01434, EC 1.4.1.9). Catalysed by leucine dehydrogenase: CWI35_16510.
* 2-Methyl-3-oxopropanoate => Propanoyl-CoA. 2-Methyl-3-oxopropanoate + CoA + NAD+ <=> Propanoyl-CoA + CO2 + NADH + H+ (R00922, EC 1.2.1.27). Catalysed by malonate-semialdehyde dehydrogenase (acetylating) / methylmalonate-semialdehyde dehydrogenase: mmsA (CWI35_00545).
* L-Isoleucine <=> (S)-3-Methyl-2-oxopentanoic acid. L-Isoleucine + 2-Oxoglutarate <=> (S)-3-Methyl-2-oxopentanoic acid + L-Glutamate (R02199, EC 2.6.1.42). Catalysed by branched-chain amino acid aminotransferase: CWI35_14930.
